Cationic antimicrobial peptide (CAMP) resistance - Haemophilus haemolyticus
KEGG pathway hhz01503
Organism: Haemophilus haemolyticus (Prokaryotes > Bacteria > other Gammaproteobacteria > Haemophilus)
Genes are placed on KEGG's reference pathway by orthology. The organism may not use every step.
Class: Human Diseases > Drug resistance: antimicrobial

## Interactions and regulation (reference wiring, genes placed by orthology)
Key: -> activation, -| inhibition, => induced expression, =| repressed expression, --- binding, -+- dissociation, ..> indirect effect, -/- lost interaction, ... state change.
hbpA_2 --- sapB_2
cpxA -> ompR
ompR => amiB; dsbA_1/dsbA_2
yeiH --- the complex of sapB_2 + sapC
gsiA_4 --- sapB_2
gsiA_3 --- sapC
ttgA --- bepE
lpxA -> KDO2-lipid A

## Genes
yeiH (NCTC10839_01228): Uncharacterised protein [K19239]
hbpA_2 (NCTC10839_01233): Hemin-binding lipoprotein [K19226]
sapB_2 (NCTC10839_01232): Peptide transport system permease protein sapB [K19227]
sapC (NCTC10839_01231): Peptide transport system permease protein sapC [K19228]
gsiA_4 (NCTC10839_01230): Glutathione import ATP-binding protein GsiA [K19229]
gsiA_3 (NCTC10839_01229): Glutathione import ATP-binding protein GsiA [K19230]
cpxA (NCTC10839_00914): Sensor protein CpxA [K07640; EC 2.7.13.3]
ompR (NCTC10839_00913): Transcriptional regulatory protein OmpR [K07662]
amiB (NCTC10839_01025): N-acetylmuramoyl-L-alanine amidase AmiB precursor [K01448; EC 3.5.1.28]
dsbA_1 (NCTC10839_00812): Thiol:disulfide interchange protein DsbA precursor [K03673; EC 1.8.4.15]
dsbA_2 (NCTC10839_01719): Thiol:disulfide interchange protein DsbA precursor [K03673; EC 1.8.4.15]
ttgA (NCTC10839_00906): Probable efflux pump periplasmic linker ttgA precursor [K03585]
bepE (NCTC10839_00905): Efflux pump membrane transporter BepE [K18138]
lpxA (NCTC10839_00205): Acyl-[acyl-carrier-protein]--UDP-N-acetylglucosamine O-acyltransferase [K00677; EC 2.3.1.129]
